Organism: Chitinimonas arctica. Proteins placed by automatic annotation (unreviewed entries).

Member: long-chain-acyl-CoA dehydrogenase (EC 1.3.8.8); medium-chain acyl-CoA dehydrogenase (EC 1.3.8.7). Genes: FNU76_20550 (A0A516SK60)
  a long-chain 2,3-saturated fatty acyl-CoA + oxidized [electron-transfer flavoprotein] + H(+) = a long-chain (2E)-enoyl-CoA + reduced [electron-transfer flavoprotein] [RHEA:17721]
  a medium-chain 2,3-saturated fatty acyl-CoA + oxidized [electron-transfer flavoprotein] + H(+) = a medium-chain (2E)-enoyl-CoA + reduced [electron-transfer flavoprotein] [RHEA:14477]
Member: 3-hydroxyacyl-CoA dehydrogenase (EC 1.1.1.35). Genes: FNU76_07380 (A0A516SDF8), FNU76_20560 (A0A516SK65)
  a (3S)-3-hydroxyacyl-CoA + NAD(+) = a 3-oxoacyl-CoA + NADH + H(+) [RHEA:22432]
Other members. Genes: FNU76_12285 (A0A516SFY6)

Pathway: fatty acid beta-oxidation (lipid metabolism) in Chitinimonas arctica.
